AALP_AA5G187300 targets
Arabis alpina, PlantRegMap

Method: promoter motif matches that lie in conserved elements or pass the FunTFBS conservation filter

Targets with a functional binding site (FunTFBS) (2):
AALP_AA3G091300, AALP_AA3G262700

Targets with a motif in a conserved element (54):
AALP_AA1G014500, AALP_AA1G029000, AALP_AA1G068700, AALP_AA1G075300, AALP_AA1G123700, AALP_AA1G123800, AALP_AA1G211500, AALP_AA1G285300, AALP_AA1G309200, AALP_AA2G068000, AALP_AA2G128700, AALP_AA3G070000, AALP_AA3G125000, AALP_AA3G165500, AALP_AA3G246500, AALP_AA3G291700, AALP_AA3G311400, AALP_AA3G368700, AALP_AA3G368800, AALP_AA4G001100, AALP_AA4G004400, AALP_AA4G032800, AALP_AA4G047800, AALP_AA4G070600, AALP_AA4G116800,
AALP_AA4G138800, AALP_AA4G150800, AALP_AA4G215500, AALP_AA4G221600, AALP_AA4G233100, AALP_AA5G060900, AALP_AA5G069500, AALP_AA5G140500, AALP_AA5G140800, AALP_AA5G287400, AALP_AA6G004400, AALP_AA6G058400, AALP_AA6G120000, AALP_AA6G132700, AALP_AA6G267200, AALP_AA7G253600, AALP_AA7G262300, AALP_AA8G052600, AALP_AA8G052700, AALP_AA8G069000, AALP_AA8G089300, AALP_AA8G093600, AALP_AA8G100100, AALP_AA8G214000, AALP_AA8G220500,
AALP_AA8G266100, AALP_AAs43273U000100, AALP_AAs67532U001300, AALP_AAs71129U000200
